Organism: Solidesulfovibrio aerotolerans. Proteins placed by automatic annotation (unreviewed entries).

Member: phosphatidylglycerol--prolipoprotein diacylglyceryl transferase (EC 2.5.1.145). Genes: lgt (GTA51_08475, A0A7C9MF42)
  L-cysteinyl-[prolipoprotein] + a 1,2-diacyl-sn-glycero-3-phospho-(1'-sn-glycerol) = an S-1,2-diacyl-sn-glyceryl-L-cysteinyl-[prolipoprotein] + sn-glycerol 1-phosphate + H(+) [RHEA:56712]

Pathway: lipoprotein biosynthesis (diacylglyceryl transfer) (protein modification) in Solidesulfovibrio aerotolerans.
